UMP biosynthesis via salvage pathway in Paenibacillus rhizovicinus

Class: Pyrimidine metabolism. Proteins placed by automatic annotation (unreviewed entries).

Sub-pathway: UMP from uracil
Step 1 of 1: uracil phosphoribosyltransferase (EC 2.4.2.9). Genes: upp (GZH47_18085, A0A6C0P2E7)
  UMP + diphosphate = 5-phospho-alpha-D-ribose 1-diphosphate + uracil [RHEA:13017]

Sub-pathway: UMP from uridine
Step 1 of 1: uridine/cytidine kinase (EC 2.7.1.48). Genes: udk (GZH47_13850, A0A6C0NZZ5)
  uridine + ATP = UMP + ADP + H(+) [RHEA:16825]
  cytidine + ATP = CMP + ADP + H(+) [RHEA:24674]
